NAD biosynthesis in Aquisediminimonas profunda DS48-3

Genome GCF_019443285.1 (Alphaproteobacteria); 6 of 9 orthologous groups present.

- NadB, Aspartate oxidase (COG0029; EC 1.4.3.16): K0O24_RS03545 (WP_219894469.1, 529 aa)
  L-aspartate + O2 = iminosuccinate + H2O2
- NadA, Quinolinate synthase (COG0379; EC 2.5.1.72): K0O24_RS05630 (WP_219894901.1, 330 aa)
  iminosuccinate + dihydroxyacetone phosphate = quinolinate + phosphate + 2 H2O + H(+)
- NadC, Nicotinate-nucleotide pyrophosphorylase (COG0157; EC 2.4.2.19): K0O24_RS05625 (WP_219894900.1, 283 aa)
  nicotinate beta-D-ribonucleotide + CO2 + diphosphate = quinolinate + 5-phospho-alpha-D-ribose 1-diphosphate + 2 H(+)
- NadD, Nicotinate mononucleotide adenylyltransferase (COG1057; EC 2.7.7.18): K0O24_RS09085 (WP_219895566.1, 210 aa)
  nicotinate beta-D-ribonucleotide + ATP + H(+) = deamido-NAD(+) + diphosphate
- NadE, NAD+ synthase (COG0171; EC 6.3.1.5): K0O24_RS04885 (WP_219894706.1, 551 aa)
  deamido-NAD(+) + NH4(+) + ATP = AMP + diphosphate + NAD(+) + H(+)
- PncC, Nicotinamide mononucleotide deamidase (COG1546; EC 3.5.1.42): K0O24_RS12625 (WP_219893084.1, 166 aa)
  beta-nicotinamide D-ribonucleotide + H2O = nicotinate beta-D-ribonucleotide + NH4(+)
Not found in this genome: PncB (COG1488), NadR (COG1056), NadR3 (COG3172)
